A KEGG organism pathway
Organism: Aquimarina sp. BL5 (Prokaryotes > Bacteria > Bacteroidota > Aquimarina)
Genes are placed on KEGG's reference pathway by orthology. The organism may not use every step.

Reaction sequence 1 (genes listed for only part of it):
1) Chorismate <=> Isochorismate (R01717, EC 5.4.4.2). Catalysed by isochorismate synthase: D1818_03305.
2) Isochorismate => 2-Succinyl-5-enolpyruvyl-6-hydroxy-3-cyclohexene-1-carboxylate. Isochorismate + 2-Oxoglutarate <=> 2-Succinyl-5-enolpyruvyl-6-hydroxy-3-cyclohexene-1-carboxylate + CO2 (R08165, EC 2.2.1.9). Catalysed by 2-succinyl-5-enolpyruvyl-6-hydroxy-3-cyclohexene-1-carboxylate synthase: D1818_03300.
3) 2-Succinyl-5-enolpyruvyl-6-hydroxy-3-cyclohexene-1-carboxylate => (1R,6R)-6-Hydroxy-2-succinylcyclohexa-2,4-diene-1-carboxylate. Reaction R08166. No gene is listed for this step.
4) (1R,6R)-6-Hydroxy-2-succinylcyclohexa-2,4-diene-1-carboxylate => 2-Succinylbenzoate. 2-Succinylbenzoate + H2O <=> (1R,6R)-6-Hydroxy-2-succinylcyclohexa-2,4-diene-1-carboxylate (R04031, EC 4.2.1.113). Catalysed by o-succinylbenzoate synthase: D1818_01700.
5) 2-Succinylbenzoate => 2-Succinylbenzoyl-CoA. ATP + 2-Succinylbenzoate + CoA <=> AMP + Diphosphate + 2-Succinylbenzoyl-CoA (R04030, EC 6.2.1.26). Catalysed by o-succinylbenzoate---CoA ligase: D1818_01710.
6) 2-Succinylbenzoyl-CoA <=> 1,4-Dihydroxy-2-naphthoyl-CoA. 2-Succinylbenzoyl-CoA <=> 1,4-Dihydroxy-2-naphthoyl-CoA + H2O (R07263, EC 4.1.3.36). Catalysed by naphthoate synthase: D1818_03280.
7) 1,4-Dihydroxy-2-naphthoyl-CoA => 1,4-Dihydroxy-2-naphthoate. 1,4-Dihydroxy-2-naphthoyl-CoA + H2O <=> 1,4-Dihydroxy-2-naphthoate + CoA (R07262, EC 3.1.2.28). Catalysed by 1,4-dihydroxy-2-naphthoyl-CoA hydrolase: D1818_03310.
8) 1,4-Dihydroxy-2-naphthoate + all-trans-Polyprenyl diphosphate => Demethylmenaquinol. all-trans-Polyprenyl diphosphate + 1,4-Dihydroxy-2-naphthoate <=> Demethylmenaquinol + Diphosphate + CO2 (R10757, EC 2.5.1.74). Catalysed by 1,4-dihydroxy-2-naphthoate polyprenyltransferase: menA (D1818_01690).
9) Demethylmenaquinol => Menaquinol. Demethylmenaquinol + S-Adenosyl-L-methionine <=> Menaquinol + S-Adenosyl-L-homocysteine (R09736, EC 2.1.1.163). Catalysed by demethylmenaquinone methyltransferase / 2-methoxy-6-polyprenyl-1,4-benzoquinol methylase: ubiE (D1818_09410).

Further reactions:
  2-Methoxy-6-all-trans-polyprenyl-1,4-benzoquinol => 5-Methoxy-2-methyl-3-(all-trans-polyprenyl)benzene-1,4-diol. S-Adenosyl-L-methionine + 2-Methoxy-6-all-trans-polyprenyl-1,4-benzoquinol <=> S-Adenosyl-L-homocysteine + 5-Methoxy-2-methyl-3-(all-trans-polyprenyl)benzene-1,4-diol (R09737, EC 2.1.1.201). Catalysed by demethylmenaquinone methyltransferase / 2-methoxy-6-polyprenyl-1,4-benzoquinol methylase: ubiE.
  Phylloquinone => Phylloquinol. Phylloquinone + NADH + H+ <=> Phylloquinol + NAD+ (R03816, EC 1.6.5.2). Catalysed by NAD(P)H dehydrogenase (quinone): D1818_02380, D1818_06050.
  Menaquinone => Menaquinol. Menaquinone + H+ + NADH <=> Menaquinol + NAD+ (R02964, EC 1.6.5.2). Catalysed by NAD(P)H dehydrogenase (quinone): D1818_02380, D1818_06050.
  3-(4-Hydroxyphenyl)pyruvate => Homogentisate. 3-(4-Hydroxyphenyl)pyruvate + Oxygen <=> Homogentisate + CO2 (R02521, EC 1.13.11.27). Catalysed by 4-hydroxyphenylpyruvate dioxygenase: hppD (D1818_15505).
  2-Polyprenyl-6-methoxy-1,4-benzoquinone + S-Adenosyl-L-methionine <=> 2-Polyprenyl-3-methyl-6-methoxy-1,4-benzoquinone + S-Adenosyl-L-homocysteine (R08774). Catalysed by demethylmenaquinone methyltransferase / 2-methoxy-6-polyprenyl-1,4-benzoquinol methylase: ubiE.

This pathway is Ubiquinone and other terpenoid-quinone biosynthesis - Aquimarina sp. BL5.
KEGG pathway aqb00130
Class: Metabolism > Metabolism of cofactors and vitamins
